Target: Psma7
Organism: Rattus norvegicus (translated from human by orthology)
Identifier: A0A0G2K0W9

Regulation collected from pathway and interaction resources:
- Abl1 inhibits (majority of sources) or activates Psma7 [PhosphoSite, SIGNOR, SPIKE, dbPTM, iPTMnet; PMID 16678104, 25620702, 20841568]
- A6ID14 inhibits Psma7 [PhosphoSite, SIGNOR, dbPTM, iPTMnet; PMID 16678104]
- Plk1 acts on Psma7 [HPRD, PhosphoPoint; PMID 11205743]
- Rab7a (Ras-related protein Rab-7a) activates Psma7 [SIGNOR; PMID 14998988]
- Signalling regulators without a cited paper, each activates Psma7: Nek6 [Wang]
- Signalling regulators without a cited paper, each inhibits Psma7: Snca [Wang]
- Binding partners, no direction known: A0A023IKC9 [HINT, Lit-BM-17, Macrophage, Wang; PMID 17506986, 17948026, 30833792, 33961781, 26186194, 9419215]; A0A8I5ZNE7 [Macrophage, Wang; PMID 15653075, 9620878, 9741626]; A0A8I6ADL0 [Macrophage, Wang; PMID 15653075, 9620878, 9741626]; A6HC66 [HPRD, SPIKE; PMID 11389899]; A6JUD4 [Macrophage, Wang; PMID 15653075, 9620878, 9741626]; A6JWF9 [Macrophage, Wang; PMID 15653075, 9620878, 9741626]; A6K1D0 [Cui2007, Wang]; A6K5A1 [HINT, Macrophage, Wang; PMID 27342858, 27428775, 27791164, 28292943, 28541292, 29636472, 30479383, 32783951, 35271311, 35477760, 35858375, 15653075, 9620878, 9741626]; A6KDZ6 [HINT, Macrophage, Wang; PMID 27342858, 35271311, 15653075, 9620878, 9741626]; Pomp [HINT, IntAct, Lit-BM-17, SPIKE, Wang; PMID 17948026, 33961781, 38600324, 17189198]; Prkn [DOMINO, HPRD, Lit-BM-17, SPIKE; PMID 15987638, 23503661]; Psma1 [HINT, HPRD, IntAct, Lit-BM-17, Macrophage, SPIKE, Wang; PMID 14733938, 15225636, 17948026, 25599644, 27342858, 27428775, 27493187, 28541292, 29167449, 29568061, 29636472, 31283222, 31292253, 32134919, 33961781, 34045234, 34228444, 34548400, 34711951, 35271311, 35477760, 35858375, 38097652, 38600324, 12376572, 26186194, 9419215, 16713569]; Psma2 [HINT, HPRD, IntAct, Lit-BM-17, Macrophage, SPIKE, Wang; PMID 12376572, 15225636, 17948026, 25599644, 27342858, 27428775, 27493187, 27791164, 28292943, 28541292, 29167449, 29636472, 30479383, 31283222, 31292253, 31473102, 32134919, 32783951, 33961781, 34045234, 34228444, 34548400, 34702852, 34711951, 35477760, 35858375, 38097652, 38600324, 21900206, 15887188, 19193609, 9419215, 17145710]; Psma3 [HINT, HPRD, IntAct, Lit-BM-17, Macrophage, SPIKE, Wang; PMID 15225636, 17948026, 25599644, 33961781, 21900206, 21988832, 9311996, 9419215, 16713569]; Psma4 [HINT, HPRD, HuRI, IntAct, Lit-BM-17, Macrophage, SPIKE, Wang; PMID 14733938, 15225636, 17948026, 25599644, 26133119, 27342858, 27428775, 27465334, 27493187, 27791164, 28292943, 28541292, 29167449, 29636472, 30479383, 31283222, 31292253, 31473102, 32134919, 32783951, 33961781, 34045234, 34228444, 34548400, 34702852, 34711951, 35264557, 35477760, 35858375, 38097652, 38600324, 32296183, 9311996, 9419215, 17145710]; Psma5 [HINT, HPRD, IntAct, Macrophage, SPIKE, Wang; PMID 15225636, 17948026, 25599644, 26133119, 27342858, 27428775, 27493187, 27791164, 28292943, 28541292, 29167449, 29636472, 30479383, 31283222, 31292253, 31473102, 32134919, 32783951, 33961781, 34045234, 34228444, 34548400, 34702852, 34711951, 35264557, 35271311, 35477760, 35858375, 38097652, 38600324, 9419215]; Psma7 [HINT, HPRD, IntAct, Lit-BM-17; PMID 15225636, 17948026, 28292943]; Psmb1 [HINT, Lit-BM-17, Macrophage, Wang; PMID 17506986, 33961781, 35271311, 23725357, 9419215]; Psmb2 [HINT, Macrophage, Wang; PMID 17948026, 25599644, 26133119, 27342858, 27428775, 27493187, 27791164, 28292943, 28541292, 29167449, 29636472, 30479383, 31283222, 31292253, 31473102, 32134919, 32783951, 33961781, 34045234, 34228444, 34548400, 34702852, 34711951, 35264557, 35271311, 35477760, 35858375, 38097652, 38600324, 9419215]; Psmb3 [HINT, IntAct, Lit-BM-17, Macrophage, SPIKE, Wang; PMID 17948026, 33961781, 35271311, 9419215]; Psmb4 [HINT, Macrophage, Wang; PMID 17948026, 33961781, 35271311, 9419215]; Psmb5 [HINT, Macrophage, Wang; PMID 25599644, 26133119, 27342858, 27428775, 27493187, 27791164, 28292943, 28541292, 29636472, 30479383, 31292253, 31473102, 32134919, 32783951, 33961781, 34548400, 34702852, 34711951, 35264557, 35477760, 35858375, 38097652, 38600324, 9419215]; Psmb6 [HINT, Macrophage, Wang; PMID 17948026, 33961781, 35271311, 9419215]; Psmb6l1 [HINT, Macrophage, Wang; PMID 17948026, 33961781, 35271311, 9419215]; Psmb7 [HINT, Macrophage, SPIKE, Wang; PMID 33961781, 35271311, 38600324, 9419215, 15987638]; Psmb8 [HINT, Macrophage, Wang; PMID 29167449, 31283222, 33961781, 34045234, 34228444, 9419215]; Psmc1 [HINT, HPRD, Macrophage, Wang; PMID 11361004, 27342858, 27428775, 27791164, 28292943, 28541292, 29636472, 30479383, 32783951, 35477760, 35858375, 15653075, 9620878, 9741626]; Psmc3 [Macrophage, Wang; PMID 15653075, 9620878, 9741626]; Psmc4 [Macrophage, Wang; PMID 15653075, 9620878, 9741626]; Psmc5 [Macrophage, Wang; PMID 15653075, 9620878, 9741626]
- Binding partners, no direction known: Psmd11 [Macrophage, Wang; PMID 15653075, 9620878, 9741626]; Psmd13 [HINT, Macrophage, SPIKE, Wang; PMID 17353931, 35271311, 15653075, 9620878, 9741626]; Psmd2 [HINT, Macrophage, Wang; PMID 30479383, 35271311, 35477760, 15653075, 9620878, 9741626]; Psmd4 [HINT, Macrophage, SPIKE, Wang; PMID 16990800, 35271311, 15653075, 9620878, 9741626]; Psmd6 [Macrophage, Wang; PMID 15653075, 9620878, 9741626]; Psmd7 [Macrophage, Wang; PMID 15653075, 9620878, 9741626]; Psmd8 [Macrophage, Wang; PMID 15653075, 9620878, 9741626]; Psme1 [HINT, Macrophage, Wang; PMID 33961781, 35271311, 35858375, 15653075]; Psme2 [HINT, Macrophage, Wang; PMID 33961781, 35858375, 15653075]; Psme3 [HINT, Wang; PMID 33961781, 35271311]; Psme4 [HINT, Wang; PMID 31473102, 32134919, 33961781, 35271311, 35858375]; Psmf1 [HINT, IntAct, Wang; PMID 33961781, 35271311, 21988832]; Tbxa2r [HINT, Lit-BM-17; PMID 17202780, 17499743]; Uchl5 [HINT, Wang; PMID 18922472, 19490896]; Wasf1 [Cui2007, Wang]; Wasf2 [Cui2007, Wang]